Pathway: Base excision repair - Streptomyces formicae
KEGG pathway sfk03410
Organism: Streptomyces formicae (Prokaryotes > Bacteria > Actinomycetota > Streptomyces)
Projected from a reference pathway through KEGG orthologs, so not all of it need apply to this organism.
Class: Genetic Information Processing > Replication and repair

[Genes]
KY5_4340: Endonuclease III [K10773; EC 3.2.2.-, 4.2.99.18]
KY5_0967: Uracil-DNA glycosylase, family 1 [K03648; EC 3.2.2.27]
KY5_1077c: Uracil-DNA glycosylase, family 1 [K03648; EC 3.2.2.27]
KY5_4504c: A/G-specific adenine glycosylase [K03575; EC 3.2.2.31]
KY5_1695c: DNA-3-methyladenine glycosylase II [K03652; EC 3.2.2.21]
KY5_5754: Formamidopyrimidine-DNA glycosylase [K10563; EC 3.2.2.23, 4.2.99.18]
KY5_7403: Formamidopyrimidine-DNA glycosylase [K10563; EC 3.2.2.23, 4.2.99.18]
KY5_2755c: Formamidopyrimidine-DNA glycosylase [K05522; EC 3.2.2.-, 4.2.99.18]
KY5_5886c: Formamidopyrimidine-DNA glycosylase [K05522; EC 3.2.2.-, 4.2.99.18]
KY5_6380: Methylated-DNA--protein-cysteine methyltransferase [K13529; EC 3.2.2.21]
KY5_6766: Methylated-DNA--protein-cysteine methyltransferase [K13529; EC 3.2.2.21]
KY5_5249: DNA-3-methyladenine glycosylase [K01246; EC 3.2.2.20]
KY5_1939c: Uracil-DNA glycosylase, family 5 [K21929; EC 3.2.2.27]
KY5_3375c: Exodeoxyribonuclease III [K01142; EC 3.1.11.2]
KY5_6655: Exodeoxyribonuclease III [K01142; EC 3.1.11.2]
KY5_2094: Endonuclease IV [K01151; EC 3.1.21.2]
KY5_1959c: DNA polymerase I [K02335; EC 2.7.7.7]
KY5_5652: DNA ligase [K01972; EC 6.5.1.2]
